MapMan bin: Protein biosynthesis > ribosome biogenesis > small ribosomal subunit (SSU) > SSU proteome > component uS15
Species: Zea mays
Database: MapMan bin assignment (MapMan store resource 537)
Identifier: 17.1.3.1.20
Parent bin: Protein biosynthesis > ribosome biogenesis > small ribosomal subunit (SSU) > SSU proteome

Genes assigned to this bin (3):
- LOC100272255 (ribosomal protein13)
- LOC542726 (ribosomal protein13)
- LOC100216794 (40S ribosomal protein S13)
